MapMan bin: Photosynthesis > photophosphorylation > photosystem II > photosynthetic acclimation > thylakoid grana stacking
Species: Cucumis sativus
Database: MapMan bin assignment (MapMan store resource 536)
Identifier: 1.1.1.5.4
Parent bin: Photosynthesis > photophosphorylation > photosystem II > photosynthetic acclimation
Child terms with annotated genes: Photosynthesis > photophosphorylation > photosystem II > photosynthetic acclimation > thylakoid grana stacking > regulatory factor (RIQ) (2); Photosynthesis > photophosphorylation > photosystem II > photosynthetic acclimation > thylakoid grana stacking > regulatory factor (CURT) (4)

Photosynthesis > photophosphorylation > photosystem II > photosynthetic acclimation > thylakoid grana stacking > regulatory factor (RIQ) (2):
- csav3_1g006050
- csav3_1g007920

Photosynthesis > photophosphorylation > photosystem II > photosynthetic acclimation > thylakoid grana stacking > regulatory factor (CURT) (4):
- csav3_4g008970
- csav3_3g008350
- csav3_6g008350
- csav3_7g033430
